FMN biosynthesis in Basidiobolus meristosporus CBS 931.73

Class: Cofactor biosynthesis. Proteins placed by automatic annotation (unreviewed entries).

Other members. Genes: K493DRAFT_262738 (A0A1Y1Y5K8)
